One subsystem of AGORA2 Bacteroides faecis ERR1204043, a genome-scale metabolic model of Bacteroides faecis ERR1204043, version 2.01: 30 reactions and 21 genes.

reaction | equation | compartment | EC | gene rule | PMID
glucosamine-1-phosphate N-acetyltransferase | Acetyl-CoA + D-Glucosamine 1-phosphate -> N-Acetyl-D-glucosamine 1-phosphate + CoA + H+ | cytosol | 2.3.1.157 | - | -
glutamine synthetase (uaaAgld) | ATP + Ammonium + Undecaprenyl-diphospho-N-acetylmuramoyl-(N-acetylglucosamine)-L-alanyl-D-glutamyl-L-lysyl-D-alanyl-D-alanine -> ADP + H+ + phosphate + Undecaprenyl-diphospho-N-acetylmuramoyl-(N-acetylglucosamine)-L-alanyl-D-glutaminyl-L-lysyl-D-alanyl-D-alanine | cytosol | 6.3.1.2 | ERR1204043.contigs.RAST.CDS.3209 | -
phosphoglucosamine mutase | D-Glucosamine 1-phosphate <-> D-Glucosamine 6-phosphate | cytosol | 5.4.2.10 | ERR1204043.contigs.RAST.CDS.4886 | -
DTDP-4-Dehydrorhamnose 3, 5-Epimerase | dTDP-4-dehydro-6-deoxy-alpha-D-glucose(2-) -> dTDP-4-dehydro-6-deoxy-L-mannose(2-) | cytosol | 5.1.3.13 | ERR1204043.contigs.RAST.CDS.321 or ERR1204043.contigs.RAST.CDS.3163 | -
myristoyl-lipoteichoic acid synthesis (n=24), linked, N-acetylglucosamine substituted | Myristoyllipoteichoic acid (n=24), linked, unsubstituted + 24 UDP-N-acetyl-alpha-D-glucosamine(2-) <-> 24 H+ + Myristoyllipoteichoic acid (n=24), linked, N-acetyl-D-glucosamine + 24 UDP | cytosol | 2.7.8.- | ERR1204043.contigs.RAST.CDS.5108 or ERR1204043.contigs.RAST.CDS.291 | -
palmitoyl-lipoteichoic acid synthesis (n=24), linked, N-acetylglucosamine substituted | Palmitoyllipoteichoic acid (n=24), linked, unsubstituted + 24 UDP-N-acetyl-alpha-D-glucosamine(2-) <-> 24 H+ + Palmitoyllipoteichoic acid (n=24), linked, N-acetyl-D-glucosamine + 24 UDP | cytosol | 2.7.8.- | ERR1204043.contigs.RAST.CDS.5108 or ERR1204043.contigs.RAST.CDS.291 | -
stearoyl-lipoteichoic acid synthesis (n=24), linked, N-acetylglucosamine substituted | Stearoyllipoteichoic acid (n=24), linked, unsubstituted + 24 UDP-N-acetyl-alpha-D-glucosamine(2-) <-> 24 H+ + Stearoyllipoteichoic acid (n=24), linked, N-acetyl-D-glucosamine + 24 UDP | cytosol | 2.7.8.- | ERR1204043.contigs.RAST.CDS.291 or ERR1204043.contigs.RAST.CDS.5108 | -
anteisopentadecanoyl-lipoteichoic acid synthesis (n=24), linked, N-acetylglucosamine substituted | Anteisopentadecanoyllipoteichoic acid (n=24), linked, unsubstituted + 24 UDP-N-acetyl-alpha-D-glucosamine(2-) <-> Anteisopentadecanoyllipoteichoic acid (n=24), linked, N-acetyl-D-glucosamine + 24 H+ + 24 UDP | cytosol | 2.7.8.- | ERR1204043.contigs.RAST.CDS.291 or ERR1204043.contigs.RAST.CDS.5108 | -
anteisoheptadecanoyl-lipoteichoic acid synthesis (n=24), linked, N-acetylglucosamine substituted | Anteisoheptadecanoyllipoteichoic acid (n=24), linked, unsubstituted + 24 UDP-N-acetyl-alpha-D-glucosamine(2-) <-> Anteisoheptadecanoyllipoteichoic acid (n=24), linked, N-acetyl-D-glucosamine + 24 H+ + 24 UDP | cytosol | 2.7.8.- | ERR1204043.contigs.RAST.CDS.291 or ERR1204043.contigs.RAST.CDS.5108 | -
isotetradecanoyl-lipoteichoic acid synthesis (n=24), linked, N-acetylglucosamine substituted | Isotetradecanoyllipoteichoic acid (n=24), linked, unsubstituted + 24 UDP-N-acetyl-alpha-D-glucosamine(2-) <-> 24 H+ + Isotetradecanoyllipoteichoic acid (n=24), linked, N-acetyl-D-glucosamine + 24 UDP | cytosol | 2.7.8.- | ERR1204043.contigs.RAST.CDS.5108 or ERR1204043.contigs.RAST.CDS.291 | -
isopentadecanoyl-lipoteichoic acid synthesis (n=24), linked, N-acetylglucosamine substituted | Isopentadecanoyllipoteichoic acid (n=24), linked, unsubstituted + 24 UDP-N-acetyl-alpha-D-glucosamine(2-) <-> 24 H+ + Isopentadecanoyllipoteichoic acid (n=24), linked, N-acetyl-D-glucosamine + 24 UDP | cytosol | 2.7.8.- | ERR1204043.contigs.RAST.CDS.291 or ERR1204043.contigs.RAST.CDS.5108 | -
isohexadecanoyl-lipoteichoic acid synthesis (n=24), linked, N-acetylglucosamine substituted | Isohexadecanoyllipoteichoic acid (n=24), linked, unsubstituted + 24 UDP-N-acetyl-alpha-D-glucosamine(2-) <-> 24 H+ + Isohexadecanoyllipoteichoic acid (n=24), linked, N-acetyl-D-glucosamine + 24 UDP | cytosol | 2.7.8.- | ERR1204043.contigs.RAST.CDS.5108 or ERR1204043.contigs.RAST.CDS.291 | -
isoheptadecanoyl-lipoteichoic acid synthesis (n=24), linked, N-acetylglucosamine substituted | Isoheptadecanoyllipoteichoic acid (n=24), linked, unsubstituted + 24 UDP-N-acetyl-alpha-D-glucosamine(2-) <-> 24 H+ + Isoheptadecanoyllipoteichoic acid (n=24), linked, N-acetyl-D-glucosamine + 24 UDP | cytosol | 2.7.8.- | ERR1204043.contigs.RAST.CDS.5108 or ERR1204043.contigs.RAST.CDS.291 | -
teichuronic acid n=45 unlinked GalNAc-GlcA repeated | 45 UDP-N-acetyl-D-galactosamine(2-) + 45 UDP-D-glucuronate <-> 45 H+ + teichuronic acid (GlcA + GalNac, 45 repeating unit) + 45 UDP + 45 UMP | cytosol | - | unknown genes and ERR1204043.contigs.RAST.CDS.4426 and unknown gene and ERR1204043.contigs.RAST.CDS.2044 | -
UDP-N-acetylenolpyruvoylglucosamine reductase | H+ + NADPH + UDP-N-acetyl-3-O-(1-carboxyvinyl)-D-glucosamine -> NADP+ + UDP-N-acetylmuramate | cytosol | 1.1.1.158 | ERR1204043.contigs.RAST.CDS.4403 | -
UDP-N-acetylmuramoyl-L-alanine synthetase | L-alanine + ATP + UDP-N-acetylmuramate -> ADP + H+ + phosphate + UDP-N-acetylmuramoyl-L-alanine | cytosol | 6.3.2.8 | ERR1204043.contigs.RAST.CDS.1843 | -
UDP-N-acetylmuramoyl-L-alanyl-D-glutamate synthetase | ATP + D-Glutamate + UDP-N-acetylmuramoyl-L-alanine -> ADP + H+ + phosphate + UDP-N-acetylmuramoyl-L-alanyl-D-glutamate | cytosol | 6.3.2.9 | ERR1204043.contigs.RAST.CDS.1847 | -
UDP-N-acetylmuramoyl-L-alanyl-D-glutamyl-meso-2,6-diaminopimelate synthetase | meso-2,6-Diaminoheptanedioate + ATP + UDP-N-acetylmuramoyl-L-alanyl-D-glutamate -> ADP + H+ + phosphate + UDP-N-acetylmuramoyl-L-alanyl-D-gamma-glutamyl-meso-2,6-diaminopimelate | cytosol | 6.3.2.13 | ERR1204043.contigs.RAST.CDS.1849 | -
UDP-N-acetylmuramoyl-L-alanyl-D-glutamyl-meso-2,6-diaminopimeloyl-D-alanyl-D-alanine synthetase | D-Alanyl-D-alanine + ATP + UDP-N-acetylmuramoyl-L-alanyl-D-gamma-glutamyl-meso-2,6-diaminopimelate -> ADP + H+ + phosphate + UDP-N-acetylmuramoyl-L-alanyl-D-glutamyl-meso-2,6-diaminopimeloyl-D-alanyl-D-alanine | cytosol | 6.3.2.15 | - | -
phospho-N-acetylmuramoyl-pentapeptide-transferase (meso-2,6-diaminopimelate) | Undecaprenyl phosphate + UDP-N-acetylmuramoyl-L-alanyl-D-glutamyl-meso-2,6-diaminopimeloyl-D-alanyl-D-alanine -> Undecaprenyl-diphospho-N-acetylmuramoyl-L-alanyl-D-glutamyl-meso-2,6-diaminopimeloyl-D-alanyl-D-alanine + UMP | cytosol | 2.7.8.13 | ERR1204043.contigs.RAST.CDS.1848 | -
UDP-N-acetylglucosamine-N-acetylmuramyl-(pentapeptide)pyrophosphoryl-undecaprenol N-acetylglucosamine transferase | UDP-N-acetyl-alpha-D-glucosamine(2-) + Undecaprenyl-diphospho-N-acetylmuramoyl-L-alanyl-D-glutamyl-meso-2,6-diaminopimeloyl-D-alanyl-D-alanine -> H+ + Undecaprenyl-diphospho-N-acetylmuramoyl-(N-acetylglucosamine)-L-ala-D-glu-meso-2,6-diaminopimeloyl-D-ala-D-ala + UDP | cytosol | 2.4.1.227 | ERR1204043.contigs.RAST.CDS.1845 | -
glutamine synthetase (uaagmda) | ATP + Ammonium + Undecaprenyl-diphospho-N-acetylmuramoyl-(N-acetylglucosamine)-L-ala-D-glu-meso-2,6-diaminopimeloyl-D-ala-D-ala -> ADP + H+ + phosphate + Undecaprenyl-diphospho-N-acetylmuramoyl-(N-acetylglucosamine)-L-alanyl-D-glutaminyl-meso-2,6-diaminopimeloyl-D-alanyl-D-alanine | cytosol | 6.3.1.2 | ERR1204043.contigs.RAST.CDS.3209 | -
Peptidoglycan subunit synthesis | Peptidoglycan polymer (n-1 subunits) + H+ + Undecaprenyl-diphospho-N-acetylmuramoyl-(N-acetylglucosamine)-L-ala-D-glu-meso-2,6-diaminopimeloyl-D-ala-D-ala -> Peptidoglycan polymer (n subunits) + CO2 + Undecaprenyl diphosphate | cytosol | - | ERR1204043.contigs.RAST.CDS.3568 or ERR1204043.contigs.RAST.CDS.757 or ERR1204043.contigs.RAST.CDS.1362 | -
undecaprenyl-diphosphatase | H2O + Undecaprenyl diphosphate -> H+ + phosphate + Undecaprenyl phosphate | cytosol | 3.6.1.27 | ERR1204043.contigs.RAST.CDS.2439 | -
UDP-N-acetylglucosamine:undecaprenylphosphate N-acetylglucosamine -1-phosphate transferase | UDP-N-acetyl-alpha-D-glucosamine(2-) + Undecaprenyl phosphate -> UMP + Undecaprenyl diphospho N-acetyl-glucosamine | cytosol | 2.7.8.33 | ERR1204043.contigs.RAST.CDS.291 or ERR1204043.contigs.RAST.CDS.5108 | -
phospho-N-acetylmuramoyl-pentapeptide-transferase (gamma-glutamate) | UDP-N-acetylmuramoyl-L-alanyl-gamma-D-glutamyl-L-lysyl-D-alanyl-D-alanine + Undecaprenyl phosphate -> Undecaprenyl-diphospho-N-acetylmuramoyl-L-alanyl-gamma-D-glutamyl-L-lysyl-D-alanyl-D-alanine + UMP | cytosol | 2.7.8.13 | ERR1204043.contigs.RAST.CDS.1848 | -
UDP-N-acetylglucosamine-N-acetylmuramyl-(pentapeptide)pyrophosphoryl-undecaprenol N-acetylglucosamine transferase | Undecaprenyl-diphospho-N-acetylmuramoyl-L-alanyl-gamma-D-glutamyl-L-lysyl-D-alanyl-D-alanine + UDP-N-acetyl-alpha-D-glucosamine(2-) -> H+ + Undecaprenyl-diphospho-N-acetylmuramoyl-(N-acetylglucosamine)-L-alanyl-gamma-D-glutamyl-L-lysyl-D-alanyl-D-alanine + UDP | cytosol | 2.4.1.227 | ERR1204043.contigs.RAST.CDS.1845 | -
glutamine synthetase (uaaGgla) | ATP + Ammonium + Undecaprenyl-diphospho-N-acetylmuramoyl-(N-acetylglucosamine)-L-alanyl-gamma-D-glutamyl-L-lysyl-D-alanyl-D-alanine -> ADP + H+ + phosphate + Undecaprenyl-diphospho-N-acetylmuramoyl-(N-acetylglucosamine)-L-alanyl-D-isoglutaminyl-L-lysyl-D-alanyl-D-alanine | cytosol | 6.3.1.2 | ERR1204043.contigs.RAST.CDS.3209 | -
Undecaprenyl diphosphate synthase | Farnesyl diphosphate + 8 Isopentenyl diphosphate -> 8 Diphosphate + Undecaprenyl diphosphate | cytosol | 2.5.1.31 | ERR1204043.contigs.RAST.CDS.5264 or ERR1204043.contigs.RAST.CDS.1610 | -
URFGTT | 2-Octaprenyl-6-methoxy-1,4-benzoquinone + S-Adenosyl-L-methionine -> 2-Octaprenyl-3-methyl-6-methoxy-1,4-benzoquinone + S-Adenosyl-L-homocysteine + H+ | cytosol | 2.1.1.- | ERR1204043.contigs.RAST.CDS.3275 | -

Subsystem: Cell wall biosynthesis